RNA polymerase in Saccharopolyspora erythraea NRRL 2338

Genome GCF_000062885.1 (Actinomycetota); 7 of 16 orthologous groups present.

- RpoA, DNA-directed RNA polymerase, alpha subunit/40 kD subunit (COG0202): SACE_RS32750 (WP_009948670.1, 359 aa)
- RpoB, DNA-directed RNA polymerase, beta subunit/140 kD subunit (COG0085): SACE_RS33015 (WP_011875176.1, 1164 aa)
- RpoC, DNA-directed RNA polymerase, beta' subunit/160 kD subunit (COG0086): SACE_RS33010 (WP_009944110.1, 1303 aa)
- RpoD, DNA-directed RNA polymerase, sigma subunit (sigma70/sigma32) (COG0568): SACE_RS08775 (WP_009947349.1, 324 aa), SACE_RS08840 (WP_173401344.1, 476 aa)
- RpoE, DNA-directed RNA polymerase specialized sigma subunit, sigma24 family (COG1595): SACE_RS00140 (WP_009945660.1, 215 aa), SACE_RS00535 (WP_009949305.1, 235 aa), SACE_RS00610 (WP_009949284.1, 166 aa), SACE_RS00675 (WP_009949268.1, 165 aa), SACE_RS01150 (WP_029621486.1, 186 aa), SACE_RS05065 (WP_009949782.1, 191 aa), SACE_RS06940 (WP_009947744.1, 319 aa), SACE_RS07120 (WP_009947700.1, 168 aa), SACE_RS07375 (WP_011873376.1, 295 aa), SACE_RS07440 (WP_009948007.1, 182 aa), SACE_RS08690 (WP_009947373.1, 310 aa), SACE_RS09165 (WP_009942658.1, 187 aa), SACE_RS09470 (WP_009942579.1, 306 aa), SACE_RS16330 (WP_009949619.1, 200 aa), SACE_RS19880 (WP_009947061.1, 163 aa), SACE_RS23160 (WP_009948905.1, 312 aa), SACE_RS26475 (WP_009950000.1, 197 aa), SACE_RS30765 (WP_011875034.1, 199 aa), SACE_RS30905 (WP_009949679.1, 229 aa), SACE_RS31205 (WP_011875055.1, 763 aa), SACE_RS31610 (WP_081468277.1, 198 aa), SACE_RS31870 (WP_011875101.1, 184 aa), SACE_RS32295 (WP_021341376.1, 190 aa), SACE_RS33510 (WP_231850120.1, 219 aa), SACE_RS33740 (WP_009946173.1, 193 aa), SACE_RS34530 (WP_009948785.1, 180 aa), SACE_RS34565 (WP_009948776.1, 172 aa), SACE_RS34670 (WP_009944559.1, 193 aa), SACE_RS35630 (WP_009945745.1, 202 aa), SACE_RS39425 (WP_011874355.1, 140 aa)
- RpoZ, DNA-directed RNA polymerase, subunit K/omega (COG1758): SACE_RS10280 (WP_009943020.1, 97 aa)
- FliA, DNA-directed RNA polymerase specialized sigma subunit (COG1191): SACE_RS20360 (WP_009946725.1, 268 aa), SACE_RS27260 (WP_009948227.1, 280 aa), SACE_RS28965 (WP_009943630.1, 328 aa)
Not found in this genome: RpoE (COG3343), RpoEps (COG5503), RpoF (COG1460), RpoN (COG1508), RPB5 (COG2012), RPB7 (COG1095), RPB9 (COG1594), RPB11 (COG1761), RPC10 (COG1996)
